UDP-N-acetyl-alpha-D-glucosamine biosynthesis in Stachybotrys elegans

Class: Nucleotide-sugar biosynthesis. Proteins placed by automatic annotation (unreviewed entries).

Sub-pathway: N-acetyl-alpha-D-glucosamine 1-phosphate from alpha-D-glucosamine 6-phosphate (route I)
Step 1 of 2: glucosamine-phosphate N-acetyltransferase (EC 2.3.1.4). Genes: B0I35DRAFT_360266 (A0A8K0SGG2)
  D-glucosamine 6-phosphate + acetyl-CoA = N-acetyl-D-glucosamine 6-phosphate + CoA + H(+) [RHEA:10292]
Step 2 of 2: phosphoacetylglucosamine mutase (EC 5.4.2.3). Genes: B0I35DRAFT_368982 (A0A8K0SZM2)
  N-acetyl-alpha-D-glucosamine 1-phosphate = N-acetyl-D-glucosamine 6-phosphate [RHEA:23804]

Sub-pathway: alpha-D-glucosamine 6-phosphate from D-fructose 6-phosphate
Step 1 of 1: glutamine--fructose-6-phosphate transaminase (isomerizing) (EC 2.6.1.16). Genes: B0I35DRAFT_475200 (A0A8K0T3R9)
  D-fructose 6-phosphate + L-glutamine = D-glucosamine 6-phosphate + L-glutamate [RHEA:13237]

Not placed at a step:
Other members. Genes: B0I35DRAFT_408831 (A0A8K0SY73)
